A KEGG organism pathway
Organism: Marinobacter sp. JH2 (Prokaryotes > Bacteria > other Gammaproteobacteria > Marinobacter)
The steps and any description are KEGG's general ones. This genome's genes are matched to them by orthology.

Reactions:
  2-Aminomuconate semialdehyde => 2-Aminomuconate. 2-Aminomuconate semialdehyde + NAD+ + H2O <=> 2-Aminomuconate + H+ + NADH (R03889, EC 1.2.1.32). Catalysed by aminomuconate-semialdehyde/2-hydroxymuconate-6-semialdehyde dehydrogenase: xylG (MARI_05430).
  3-Hydroxyanthranilate => Cinnavalininate. 2 3-Hydroxyanthranilate + 4 Oxygen <=> Cinnavalininate + 2 Superoxide + 2 Hydrogen peroxide + 2 H+ (R02670, EC 1.11.1.21). Catalysed by catalase-peroxidase: katG1 (MARI_08290).
  Indole-3-acetaldehyde => Indole-3-acetate. Indole-3-acetaldehyde + NAD+ + H2O <=> Indole-3-acetate + NADH + H+ (R02678, EC 1.2.1.3). Catalysed by aldehyde dehydrogenase (NAD+): alkH (MARI_17920).
  (Indol-3-yl)acetamide => Indole-3-acetate. (Indol-3-yl)acetamide + H2O <=> Indole-3-acetate + Ammonia (R03096, EC 3.5.1.4). Catalysed by amidase: amiC_2 (MARI_18250), amiE (MARI_18950), nylA (MARI_26430).
  2-Oxoadipate => Glutaryl-CoA. 2-Oxoadipate + CoA + NAD+ <=> Glutaryl-CoA + CO2 + NADH + H+ (R01933, EC 1.2.1.-). Catalysed by dihydrolipoyl dehydrogenase: lpd (MARI_09090), pdhD (MARI_31720); 2-oxoglutarate dehydrogenase E2 component (dihydrolipoamide succinyltransferase): sucB (MARI_09080).
  Glutaryl-CoA => Crotonoyl-CoA. Glutaryl-CoA + Electron-transferring flavoprotein <=> Crotonoyl-CoA + Reduced electron-transferring flavoprotein + CO2 (R02488, EC 1.3.8.6). Catalysed by glutaryl-CoA dehydrogenase: mmgC_6 (MARI_33460).
  Crotonoyl-CoA => (S)-3-Hydroxybutanoyl-CoA. (S)-3-Hydroxybutanoyl-CoA <=> Crotonoyl-CoA + H2O (R03026, EC 4.2.1.17). Catalysed by 3-hydroxyacyl-CoA dehydrogenase / enoyl-CoA hydratase / 3-hydroxybutyryl-CoA epimerase: fadJ_1 (MARI_06650); 3-hydroxyacyl-CoA dehydrogenase / enoyl-CoA hydratase / 3-hydroxybutyryl-CoA epimerase / enoyl-CoA isomerase: fadB (MARI_08980).
  (S)-3-Hydroxybutanoyl-CoA => Acetoacetyl-CoA. (S)-3-Hydroxybutanoyl-CoA + NAD+ <=> Acetoacetyl-CoA + NADH + H+ (R01975, EC 1.1.1.35). Catalysed by 3-hydroxyacyl-CoA dehydrogenase / enoyl-CoA hydratase / 3-hydroxybutyryl-CoA epimerase: fadJ_1; 3-hydroxyacyl-CoA dehydrogenase / enoyl-CoA hydratase / 3-hydroxybutyryl-CoA epimerase / enoyl-CoA isomerase: fadB.
  Acetoacetyl-CoA => Acetyl-CoA. 2 Acetyl-CoA <=> CoA + Acetoacetyl-CoA (R00238, EC 2.3.1.9). Catalysed by acetyl-CoA C-acetyltransferase: phaA (MARI_00160), thlA_1 (MARI_04090), fadA_1 (MARI_06660), fadI (MARI_16790), thlA_2 (MARI_18330), bktB (MARI_18360).
  5-Hydroxyindoleacetaldehyde => 5-Hydroxyindoleacetate. 5-Hydroxyindoleacetaldehyde + NAD+ + H2O <=> 5-Hydroxyindoleacetate + H+ + NADH (R04903, EC 1.2.1.3). Catalysed by aldehyde dehydrogenase (NAD+): alkH.

The pathway described above: Tryptophan metabolism - Marinobacter sp. JH2
KEGG pathway marj00380
Class: Metabolism > Amino acid metabolism
